Pathway: Riboflavin metabolism - Pseudoduganella plicata
KEGG pathway mpli00740
Organism: Pseudoduganella plicata (Prokaryotes > Bacteria > Betaproteobacteria > Pseudoduganella)
The steps and any description are KEGG's general ones. This genome's genes are matched to them by orthology.
Class: Metabolism > Metabolism of cofactors and vitamins

Riboflavin biosynthesis, plants and bacteria, GTP => riboflavin/FMN/FAD (module M00125, partly present)
1. GTP => 2,5-Diamino-6-(5-phospho-D-ribosylamino)pyrimidin-4(3H)-one. GTP + 4 H2O <=> Formate + 2,5-Diamino-6-(5-phospho-D-ribosylamino)pyrimidin-4(3H)-one + 2 Orthophosphate (R00425, EC 3.5.4.25). Catalysed by GTP cyclohydrolase II: ribA (E1742_07495); 3,4-dihydroxy 2-butanone 4-phosphate synthase / GTP cyclohydrolase II: ribB (E1742_24305).
2. 2,5-Diamino-6-(5-phospho-D-ribosylamino)pyrimidin-4(3H)-one => 5-Amino-6-(5'-phosphoribosylamino)uracil. 2,5-Diamino-6-(5-phospho-D-ribosylamino)pyrimidin-4(3H)-one + H2O <=> 5-Amino-6-(5'-phosphoribosylamino)uracil + Ammonia (R03459, EC 3.5.4.26). Catalysed by diaminohydroxyphosphoribosylaminopyrimidine deaminase / 5-amino-6-(5-phosphoribosylamino)uracil reductase: ribD (E1742_24265).
3. 5-Amino-6-(5'-phosphoribosylamino)uracil => 5-Amino-6-(5'-phospho-D-ribitylamino)uracil. 5-Amino-6-(5'-phospho-D-ribitylamino)uracil + NADP+ <=> 5-Amino-6-(5'-phosphoribosylamino)uracil + NADPH + H+ (R03458, EC 1.1.1.193). Catalysed by diaminohydroxyphosphoribosylaminopyrimidine deaminase / 5-amino-6-(5-phosphoribosylamino)uracil reductase: ribD.
4. 5-Amino-6-(5'-phospho-D-ribitylamino)uracil => 5-Amino-6-(1-D-ribitylamino)uracil. 5-Amino-6-(5'-phospho-D-ribitylamino)uracil + H2O <=> 5-Amino-6-(1-D-ribitylamino)uracil + Orthophosphate (R07280, EC 3.1.3.104). Catalysed by FMN hydrolase / 5-amino-6-(5-phospho-D-ribitylamino)uracil phosphatase: E1742_14165.
5. New starting compound: D-Ribulose 5-phosphate => L-3,4-Dihydroxybutan-2-one 4-phosphate. D-Ribulose 5-phosphate <=> L-3,4-Dihydroxybutan-2-one 4-phosphate + Formate (R07281, EC 4.1.99.12). Catalysed by 3,4-dihydroxy 2-butanone 4-phosphate synthase: ribB (E1742_07140); 3,4-dihydroxy 2-butanone 4-phosphate synthase / GTP cyclohydrolase II: ribB.
6. 5-Amino-6-(1-D-ribitylamino)uracil + L-3,4-Dihydroxybutan-2-one 4-phosphate => 6,7-Dimethyl-8-(D-ribityl)lumazine. 5-Amino-6-(1-D-ribitylamino)uracil + L-3,4-Dihydroxybutan-2-one 4-phosphate <=> 6,7-Dimethyl-8-(D-ribityl)lumazine + 2 H2O + Orthophosphate (R04457, EC 2.5.1.78). Catalysed by 6,7-dimethyl-8-ribityllumazine synthase: E1742_24310.
7. 6,7-Dimethyl-8-(D-ribityl)lumazine => Riboflavin. 2 6,7-Dimethyl-8-(D-ribityl)lumazine <=> Riboflavin + 5-Amino-6-(1-D-ribitylamino)uracil (R00066, EC 2.5.1.9). Catalysed by riboflavin synthase: E1742_24270.
8. Riboflavin => FMN. Reaction R00549. No gene is listed for this step.
9. FMN => FAD. Reaction R00161. No gene is listed for this step.

Further reactions
  FMN => Riboflavin. FMN + H2O <=> Riboflavin + Orthophosphate (R00548, EC 3.1.3.102). Catalysed by FMN hydrolase / 5-amino-6-(5-phospho-D-ribitylamino)uracil phosphatase: E1742_14165.
  Reduced FMN => Dimethylbenzimidazole. Reduced FMN + Oxygen <=> Dimethylbenzimidazole + D-Erythrose 4-phosphate + H2O (R09083, EC 1.13.11.79). Catalysed by 5,6-dimethylbenzimidazole synthase: bluB (E1742_01310).
  Dimethylallyl phosphate + Reduced FMN => Prenylated FMNH2. Dimethylallyl phosphate + Reduced FMN <=> Prenylated FMNH2 + Orthophosphate (R11225, EC 2.5.1.129). Catalysed by flavin prenyltransferase: E1742_16740.
  Dimethylallyl diphosphate => Dimethylallyl phosphate. Dimethylallyl diphosphate + H2O <=> Dimethylallyl phosphate + Orthophosphate (R12896, EC 3.6.1.-). Catalysed by ADP-ribose diphosphatase: E1742_07575.
